Isopentenyl diphosphate biosynthesis via DXP pathway in Neobacillus thermocopriae

Class: Isoprenoid biosynthesis. Proteins placed by automatic annotation (unreviewed entries).

Sub-pathway: isopentenyl diphosphate from 1-deoxy-D-xylulose 5-phosphate
Step 1 of 6: 1-deoxy-D-xylulose-5-phosphate reductoisomerase (EC 1.1.1.267). Genes: dxr (G4Z05_02135, A0A6B3TMW2)
  2-C-methyl-D-erythritol 4-phosphate + NADP(+) = 1-deoxy-D-xylulose 5-phosphate + NADPH + H(+) [RHEA:13717]
Step 2 of 6: 2-C-methyl-D-erythritol 4-phosphate cytidylyltransferase (EC 2.7.7.60). Genes: ispD (G4Z05_11100, A0A6B3TSI2)
  2-C-methyl-D-erythritol 4-phosphate + CTP + H(+) = 4-CDP-2-C-methyl-D-erythritol + diphosphate [RHEA:13429]
Step 3 of 6: 4-(cytidine 5'-diphospho)-2-C-methyl-D-erythritol kinase (EC 2.7.1.148). Genes: ispE (G4Z05_14050, A0A6B3TVJ5)
  4-CDP-2-C-methyl-D-erythritol + ATP = 4-CDP-2-C-methyl-D-erythritol 2-phosphate + ADP + H(+) [RHEA:18437]
Step 4 of 6: 2-C-methyl-D-erythritol 2,4-cyclodiphosphate synthase (EC 4.6.1.12). Genes: ispF (G4Z05_11095, A0A6B3TST7)
  4-CDP-2-C-methyl-D-erythritol 2-phosphate = 2-C-methyl-D-erythritol 2,4-cyclic diphosphate + CMP [RHEA:23864]
Step 5 of 6: (E)-4-hydroxy-3-methylbut-2-enyl-diphosphate synthase (flavodoxin) (EC 1.17.7.3). Genes: ispG (G4Z05_12560, A0A6B3TT78)
  (2E)-4-hydroxy-3-methylbut-2-enyl diphosphate + oxidized [flavodoxin] + H2O + 2 H(+) = 2-C-methyl-D-erythritol 2,4-cyclic diphosphate + reduced [flavodoxin] [RHEA:43604]
Step 6 of 6: 4-hydroxy-3-methylbut-2-enyl diphosphate reductase (EC 1.17.7.4). Genes: ispH (G4Z05_12610, A0A6B3TT87)
  isopentenyl diphosphate + 2 oxidized [2Fe-2S]-[ferredoxin] + H2O = (2E)-4-hydroxy-3-methylbut-2-enyl diphosphate + 2 reduced [2Fe-2S]-[ferredoxin] + 2 H(+) [RHEA:24488]
  dimethylallyl diphosphate + 2 oxidized [2Fe-2S]-[ferredoxin] + H2O = (2E)-4-hydroxy-3-methylbut-2-enyl diphosphate + 2 reduced [2Fe-2S]-[ferredoxin] + 2 H(+) [RHEA:24825]
